Glycine biosynthesis in Streptococcus macacae NCTC 11558

Class: Amino-acid biosynthesis. Proteins placed by automatic annotation (unreviewed entries).

Sub-pathway: glycine from L-serine
Step 1 of 1: glycine hydroxymethyltransferase (EC 2.1.2.1). Genes: glyA (STRMA_0674, G5JUD3)
  (6R)-5,10-methylene-5,6,7,8-tetrahydrofolate + glycine + H2O = (6S)-5,6,7,8-tetrahydrofolate + L-serine [RHEA:15481]
